Pathway: TGF-beta signaling pathway - Takifugu flavidus (sansaifugu)
KEGG pathway tfs04350
Organism: Takifugu flavidus (sansaifugu) (Eukaryotes > Animals > Fishes > other Teleostei)
The steps and any description are KEGG's general ones. This genome's genes are matched to them by orthology.
Class: Environmental Information Processing > Signal transduction

The transforming growth factor-beta (TGF-beta) family members, which include TGF-betas, activins and bone morphogenetic proteins (BMPs), are structurally related secreted cytokines found in species ranging from worms and insects to mammals. A wide spectrum of cellular functions such as proliferation, apoptosis, differentiation and migration are regulated by TGF-beta family members. TGF-beta family member binds to the Type II receptor and recruits Type I, whereby Type II receptor phosphorylates and activates Type I. The Type I receptor, in turn, phosphorylates receptor-activated Smads ( R-Smads: Smad1, Smad2, Smad3, Smad5, and Smad8). Once phosphorylated, R-Smads associate with the co-mediator Smad, Smad4, and the heteromeric complex then translocates into the nucleus. In the nucleus, Smad complexes activate specific genes through cooperative interactions with other DNA-binding and coactivator (or co-repressor) proteins.

Interactions and regulation (reference wiring, genes placed by orthology):
  bmp2b group (bmp2b, bmp16, admp, bmp4, bmp6, 130529486 [BMP2]) activates bmpr1bb group (bmpr1bb, bmpr1ba, acvr1l, 130533953 [BMPR1A], 130525730 [ACVR1]).
  bmpr1bb group activates smad1/smad5/smad9 by phosphorylation.
  bmpr1bb group binds acvr2aa/130522626 [BMPR2]/130522848 [ACVR2A] and the complex of hjv + neo1a.
  inhbb activates bmpr1bb group.
  The complex of smad4a/smad10a/130525278 [SMAD4] + smad1/smad5/smad9 induces expression of 130532435 [HAMP]/130533085 [HAMP]/130533118 [HAMP].
  The complex of Fe3+ + tfa activates tfr1b/tfr1a.
  tfr1b/tfr1a activates tfr2.
  tfr2 binds hjv.
  Fe3+ binds tfa.
  neo1a binds hjv.
  rgmd/rgma/rgmb binds bmpr1bb group.
  smad1/smad5/smad9 activates smad4a/smad10a/130525278 [SMAD4].
  grem1a/grem1b/130533398 [GREM] inhibits bmp16 group (bmp2b, bmp16, admp, bmp4, bmp5, bmp6, bmp7b, bmp8a, gdf6a, amh, 130529486 [BMP2], 130524086 [BMP7], 130518053 [GDF6]).
  bmp16 group activates 130522626 [BMPR2].
  nbl1 inhibits bmp16 group.
  chrd inhibits bmp16 group.
  admp group (bmp2b, bmp16, admp, bmp4, 130529486 [BMP2]) activates bmpr1bb group.
  nog1/nog2 inhibits bmp16 group.
  bambia inhibits bmpr1bb group.
  The complex of smad4a/smad10a/130525278 [SMAD4] + smad1/smad5/smad9 induces expression of id1 group (id1, id2a, id3, id4).
  mapk3/mapk1 inhibits smad1/smad5/smad9 and smad2 group (smad2, smad3a, smad3b, 130525690 [SMAD2]).
  smad2 group activates smad4a/smad10a/130525278 [SMAD4].
  tmem53/130518948 [TMEM53]/si:dkey-5i3.5 inhibits smad1/smad5/smad9.
  lemd3 inhibits smad1/smad5/smad9 and smad2 group.
  dcn inhibits tgfb1a group (tgfb1a, tgfb5, tgfb2, tgfb3, 130516383 [TGFB3]).
  tgfb1a group activates tgfbr2b/130518504 [TGFBR2]/130531213 [TGFBR2].
  tgfbr2b/130518504 [TGFBR2]/130531213 [TGFBR2] activates rhoab group (rhoab, 130523844 [RHOA], 130524404 [RHOA], 130530615 [RHOA], 130530616 [RHOA]) and ppp2r1bb/ppp2cab/130526000 [PPP2C].
  ppp2r1bb/ppp2cab/130526000 [PPP2C] activates rps6kb1b/rps6kb1a/130526789 [RPS6KB] by dephosphorylation.
  rhoab group activates rock1.
  bambia inhibits tgfbr1b.
  tgfbr1b activates smad2 group by phosphorylation.
  smad6b/130521531 [SMAD6] inhibits smad2 group and smad1/smad5/smad9.
  smad6b/130521531 [SMAD6] binds smurf2/smurf1/130527882 [SMURF].
  smurf2/smurf1/130527882 [SMURF] inhibits the complex of tgfbr2b/130518504 [TGFBR2]/130531213 [TGFBR2] + tgfbr1b.
  zfyve16/zfyve9b/zfyve9a dissociates from smad2 group.
  The complex of smad4a/smad10a/130525278 [SMAD4] + smad2 group activates the complex of 130530015 [TFDP1] + e2f4/e2f5/130516935 [E2F4_5] + rbl1/130521910 [RBL1].
  The complex of 130530015 [TFDP1] + e2f4/e2f5/130516935 [E2F4_5] + rbl1/130521910 [RBL1] represses expression of myca.
  myca inhibits cdkn2.
  The complex of skp1 + 130513650 [CUL1] + 130514717 [RBX1]/130514727 [RBX1] inhibits smad2 group.
  skib/skia binds the complex of ncor1 + skila + 130513116 [HDAC1_2]/130515896 [HDAC1_2]/130517972 [HDAC1_2] + sin3aa/130513929 [SIN3A].
  The complex of skib/skia + ncor1 + skila + 130513116 [HDAC1_2]/130515896 [HDAC1_2]/130517972 [HDAC1_2] + sin3aa/130513929 [SIN3A] inhibits smad4a/smad10a/130525278 [SMAD4].
  fmoda/fmodb inhibits tgfb1a group.
  lrrc32/nrros/130531328 [LRRC32] activates tgfb1a group by binding.
  tgif1/130524885 [TGIF2] inhibits smad2 group.
  The complex of sp1 + ep300b group (ep300b, crebbpb, crebbpa, 130513241 [EP300]) induces expression of cdkn2.
  fsta/130525952 [FST] inhibits inhbb.
  inhbb activates acvr2aa/acvr2ba/130522848 [ACVR2A].
  inhbb inhibits tgfb1a group and ndr2/spaw/130517298 [NODAL].
  ndr2/spaw/130517298 [NODAL] activates acvr2aa/acvr2ba/130522848 [ACVR2A].
  lft1 inhibits tgfb1a group and ndr2/spaw/130517298 [NODAL].
  bambia inhibits acvr1l group (acvr1l, acvr1ba, 130525730 [ACVR1], 130524093 [ACVR1B]).
  acvr1l group activates smad2 group by phosphorylation.
  acvr1ba/130524093 [ACVR1B]/130525765 [ACVR1C] activates smad2 group by phosphorylation.
  The complex of smad4a/smad10a/130525278 [SMAD4] + smad2 group induces expression of pitx2.

Genes:
  skp1 (130537252): S-phase kinase-associated protein 1 [K03094]
  130513650: cullin 1 [K03347]
  ppp2r1bb (130535582): serine/threonine-protein phosphatase 2A 65 kDa regulatory subunit A beta isoform [K03456]
  130514717: E3 ubiquitin-protein ligase RBX1 [K03868; EC 2.3.2.32]
  130514727: RING-box protein 1-like [K03868; EC 2.3.2.32]
  mapk3 (130515150): mitogen-activated protein kinase 3 [K04371; EC 2.7.11.24]
  mapk1 (130526022): mitogen-activated protein kinase 1 [K04371; EC 2.7.11.24]
  myca (130513619): transcriptional regulator Myc-A [K04377]
  130526000: serine/threonine-protein phosphatase 2A catalytic subunit beta isoform [K04382; EC 3.1.3.16]
  ppp2cab (130537246): serine/threonine-protein phosphatase 2A catalytic subunit alpha isoform [K04382; EC 3.1.3.16]
  130518504: TGF-beta receptor type-2-like isoform X1 [K04388; EC 2.7.11.30]
  130531213: TGF-beta receptor type-2-like [K04388; EC 2.7.11.30]
  tgfbr2b (130533077): TGF-beta receptor type-2 isoform X1 [K04388; EC 2.7.11.30]
  130513241: LOW QUALITY PROTEIN: histone acetyltransferase p300-like [K04498; EC 2.3.1.48]
  ep300b (130514719): histone acetyltransferase p300 isoform X1 [K04498; EC 2.3.1.48]
  crebbpb (130515477): LOW QUALITY PROTEIN: CREB binding protein b [K04498; EC 2.3.1.48]
  crebbpa (130527579): CREB-binding protein isoform X1 [K04498; EC 2.3.1.48]
  smad2 (130517487): mothers against decapentaplegic homolog 2 [K04500]
  130525690: mothers against decapentaplegic homolog 2 [K04500]
  smad4a (130517159): mothers against decapentaplegic homolog 4a [K04501]
  smad10a (130518262): mothers against decapentaplegic homolog 4 isoform X1 [K04501]
  130525278: mothers against decapentaplegic homolog 4-like [K04501]
  130523844: transforming protein RhoA [K04513]
  130524404: rho-related GTP-binding protein RhoA-D-like isoform X1 [K04513]
  rhoab (130529563): rho-related GTP-binding protein RhoA-B [K04513]
  130530615: rho-related GTP-binding protein RhoA-C-like [K04513]
  130530616: rho-related GTP-binding protein RhoA-D [K04513]
  rock1 (130538377): rho-associated protein kinase 1 isoform X1 [K04514; EC 2.7.11.39]
  ncor1 (130537122): nuclear receptor corepressor 1 isoform X1 [K04650]
  chrd (130535129): chordin [K04657]
  nog1 (130515191): noggin [K04658]
  nog2 (130532731): noggin [K04658]
  dcn (130519249): decorin [K04660]
  fsta (130525369): follistatin [K04661]
  130525952: follistatin [K04661]
  bmp4 (130540295): bone morphogenetic protein 4 [K04662]
  bmp5 (130533691): bone morphogenetic protein 5 [K04663]
  amh (130528225): anti-mullerian hormone [K04665]
  130517298: nodal [K04666]
  ndr2 (130521940): nodal [K04666]
  spaw (130525619): nodal [K04666]
  lft1 (130516516): left-right determination factor [K04668]
  130522848: activin receptor type-2A-like isoform X1 [K04670; EC 2.7.11.30]
  acvr2aa (130536732): activin receptor type-2A isoform X1 [K04670; EC 2.7.11.30]
  130522626: bone morphogenetic protein receptor type-2-like isoform X1 [K04671; EC 2.7.11.30]
  130533953: bone morphogenetic protein receptor type-1A-like [K04673; EC 2.7.11.30]
  tgfbr1b (130513567): TGF-beta receptor type-1b isoform X1 [K04674; EC 2.7.11.30]
  130525730: activin receptor type-1-like isoform X1 [K04675; EC 2.7.11.30]
  acvr1l (130540409): activin receptor type-1 [K04675; EC 2.7.11.30]
  smad1 (130526707): mothers against decapentaplegic homolog 1 [K04676]
  130521531: mothers against decapentaplegic homolog 6 [K04677]
  smad6b (130535833): mothers against decapentaplegic homolog 6 [K04677]
  smurf2 (130514654): E3 ubiquitin-protein ligase SMURF2 isoform X1 [K04678; EC 2.3.2.26]
  smurf1 (130514815): E3 ubiquitin-protein ligase SMURF1 isoform X1 [K04678; EC 2.3.2.26]
  130527882: E3 ubiquitin-protein ligase SMURF2-like isoform X1 [K04678; EC 2.3.2.26]
  zfyve16 (130517198): MAD, mothers against decapentaplegic interacting protein [K04679]
  zfyve9b (130528288): MAD, mothers against decapentaplegic interacting protein [K04679]
  zfyve9a (130539066): MAD, mothers against decapentaplegic interacting protein [K04679]
  id1 (130523662): DNA-binding protein inhibitor ID-1 [K04680]
  130521910: retinoblastoma-like protein 2 isoform X1 [K04681]
  rbl1 (130524251): retinoblastoma-like protein 1 isoform X1 [K04681]
  130516935: transcription factor E2F5-like isoform X1 [K04682]
  e2f4 (130536440): transcription factor E2F4 isoform X1 [K04682]
  e2f5 (130539003): transcription factor E2F5 [K04682]
  130530015: transcription factor Dp-1-like [K04683]
  sp1 (130523796): transcription factor Sp1 isoform X1 [K04684]
  cdkn2 (130527659): cyclin-dependent kinase inhibitor 2B [K04685]
  pitx2 (130530825): pituitary homeobox 2 isoform X1 [K04686]
  130526789: ribosomal protein S6 kinase beta-2-like isoform X1 [K04688; EC 2.7.11.1]
  rps6kb1b (130535301): ribosomal protein S6 kinase beta-1 isoform X1 [K04688; EC 2.7.11.1]
  rps6kb1a (130537411): ribosomal protein S6 kinase beta-1 isoform X1 [K04688; EC 2.7.11.1]
  130513116: probable histone deacetylase 1-B [K06067; EC 3.5.1.98]
  130515896: histone deacetylase 2 [K06067; EC 3.5.1.98]
  130517972: probable histone deacetylase 1-B [K06067; EC 3.5.1.98]
  tfr1b (130513950): transferrin receptor 1b [K06503]
  tfr1a (130538897): transferrin receptor 1a isoform X1 [K06503]
  neo1a (130521625): neogenin 1a isoform X1 [K06766]
  fbn1 (130521893): fibrillin 1 [K06825]
  rgmb (130525546): RGM domain family member B [K06847]
  fmoda (130524271): fibromodulin [K08121]
  fmodb (130530079): fibromodulin [K08121]
  bambia (130513831): BMP and activin membrane-bound inhibitor [K10162]
  130513929: paired amphipathic helix protein Sin3a-like isoform X1 [K11644]
  sin3aa (130536035): SIN3 transcription regulator family member Aa [K11644]
  tgfb1a (130534625): transforming growth factor beta-1 [K13375]
  tgfb5 (130531660): transforming growth factor beta-2 [K13376]
  tgfb2 (130532398): transforming growth factor beta-2 [K13376]
  130516383: transforming growth factor beta-3 [K13377]
  tgfb3 (130540364): transforming growth factor beta-3 [K13377]
  130524093: activin receptor type-1B-like [K13567; EC 2.7.11.30]
  acvr1ba (130529883): activin A receptor type 1Ba isoform X1 [K13567; EC 2.7.11.30]
  130525765: activin receptor type-1C [K13568; EC 2.7.11.30]
  bmpr1bb (130517158): bone morphogenetic protein receptor, type IBb [K13578; EC 2.7.11.30]
  bmpr1ba (130525462): bone morphogenetic protein receptor type-1B isoform X1 [K13578; EC 2.7.11.30]
  acvr2ba (130538481): activin receptor type-2B [K13596; EC 2.7.11.30]
  tfa (130539529): transferrin-a [K14736]
  bmp6 (130513719): bone morphogenetic protein 6 [K16620]
  130524086: bone morphogenetic protein 7 [K16621]
  bmp7b (130529630): bone morphogenetic protein 7 [K16621]
  bmp8a (130526756): bone morphogenetic protein 8 [K16622]
  smad5 (130531028): mothers against decapentaplegic homolog 5 [K16790]
  smad9 (130537949): mothers against decapentaplegic homolog 9 [K16791]
  thbs1b (130516152): thrombospondin 1 [K16857]
  130540033: thrombospondin 1 [K16857]
  id2a (130513252): DNA-binding protein inhibitor ID-2a [K17693]
  id3 (130540206): DNA-binding protein inhibitor ID-3 [K17694]
  id4 (130532523): DNA-binding protein inhibitor ID-4 [K17695]
  skila (130539584): Ski-like protein [K18499]
  tgif1 (130513600): homeobox protein TGIF1 [K19383]
  lemd3 (130518911): inner nuclear membrane protein Man1 [K19410]
  130524885: mucin-5AC [K19553]
  nbl1 (130524052): neuroblastoma suppressor of tumorigenicity 1 [K19558]
  130518053: growth differentiation factor 6 [K20012]
  gdf6a (130532393): growth differentiation factor 6 [K20012]
  bmp2b (130516597): bone morphogenetic protein 2 [K21283]
  130529486: bone morphogenetic protein 2 [K21283]
  bmp16 (130535024): bone morphogenetic protein 2 [K21283]
  admp (130539223): bone morphogenetic protein 2 [K21283]
  inhbb (130537286): inhibin beta B chain [K22687]
  rgmd (130528641): repulsive guidance molecule A [K23096]
  rgma (130536517): repulsive guidance molecule A [K23096]
  hjv (130532073): hemojuvelin [K23100]
  130532435: hepcidin-like [K23106]
  130533085: hepcidin-like [K23106]
  130533118: hepcidin-like [K23106]
  grem1a (130516003): gremlin [K23318]
  130533398: gremlin [K23318]
  grem1b (130539990): gremlin [K23318]
  130520440: thrombospondin type-1 domain-containing protein 4-like [K23377]
  adamtsl7 (130527800): thrombospondin type-1 domain-containing protein 4 [K23377]
  smad3a (130517732): mothers against decapentaplegic homolog 3a [K23605]
  smad3b (130536181): mothers against decapentaplegic homolog 3 [K23605]
  tfr2 (130523048): transferrin receptor protein 2 [K23910]
  130531328: transforming growth factor beta activator LRRC32 [K26316]
  lrrc32 (130537136): transforming growth factor beta activator LRRC32 [K26316]
  nrros (130513435): transforming growth factor beta activator LRRC33 [K26317]
  skib (130524509): Ski oncogene [K26503]
  skia (130529835): Ski oncogene [K26503]
  130518948: transmembrane protein 53 [K28359]
  si:dkey-5i3.5 (130536112): transmembrane protein 53 [K28359]
  tmem53 (130539115): transmembrane protein 53 [K28359]
